Cellular respiration > oxidative phosphorylation > NADH dehydrogenase complex > non-core modules > beta subcomplex > component NDUFB4
Helianthus annuus, MapMan bin assignment (PLAZA 5.0)

Identifier: 2.4.1.4.2.4
Parent bin: Cellular respiration > oxidative phosphorylation > NADH dehydrogenase complex > non-core modules > beta subcomplex

Genes assigned to this bin (3):
- HanXRQChr03g0064531
- HanXRQChr09g0243241
- HanXRQChr13g0388231
